Pathway: Ribosome biogenesis in eukaryotes - Phaethon lepturus (White-tailed tropicbird)
KEGG pathway plet03008
Organism: Phaethon lepturus (White-tailed tropicbird) (Eukaryotes > Animals > Birds > other Neoaves)
Derived from the reference map by orthology, which does not show that the pathway is active here.
Class: Genetic Information Processing > Translation

Genes:
CSNK2A2 (104620706): casein kinase II subunit alpha' [K03097; EC 2.7.11.1]
104627604: casein kinase II subunit alpha [K03097; EC 2.7.11.1]
NOL6 (104619932): nucleolar protein 6 [K14544]
RRP7A (104615016): LOW QUALITY PROTEIN: ribosomal RNA-processing protein 7 homolog A [K14545]
WDR43 (104621866): WD repeat-containing protein 43 [K14546]
UTP4 (104619941): LOW QUALITY PROTEIN: cirhin [K14548]
UTP15 (104613861): U3 small nucleolar RNA-associated protein 15 homolog [K14549]
HEATR1 (104621675): LOW QUALITY PROTEIN: HEAT repeat-containing protein 1 [K14550]
WDR75 (104620765): LOW QUALITY PROTEIN: WD repeat-containing protein 75 [K14552]
UTP18 (104614382): U3 small nucleolar RNA-associated protein 18 homolog [K14553]
WDR36 (104623726): WD repeat-containing protein 36 [K14554]
TBL3 (104621830): transducin beta-like protein 3 [K14555]
WDR3 (104628531): WD repeat-containing protein 3 [K14556]
UTP6 (104614112): LOW QUALITY PROTEIN: U3 small nucleolar RNA-associated protein 6 homolog [K14557]
104617378: periodic tryptophan protein 2 homolog [K14558]
MPHOSPH10 (104614867): U3 small nucleolar ribonucleoprotein protein MPP10 [K14559]
104617924: nucleolar and coiled-body phosphoprotein 1-like [K14562]
NOP58 (104620084): nucleolar protein 58 [K14565]
SNU13 (104613703): NHP2-like protein 1 [K12845]
DKC1 (104621387): H/ACA ribonucleoprotein complex subunit 4 [K11131; EC 5.4.99.-]
NHP2 (104613799): H/ACA ribonucleoprotein complex subunit 2 [K11129]
GAR1 (104622358): H/ACA ribonucleoprotein complex subunit 1 [K11128]
FCF1 (104615303): rRNA-processing protein FCF1 homolog [K14566]
104626550: U3 small nucleolar RNA-associated protein 14 homolog A-like [K14567]
DROSHA (104619929): ribonuclease 3 [K03685; EC 3.1.26.3]
EMG1 (104615068): ribosomal RNA small subunit methyltransferase NEP1 [K14568; EC 2.1.1.260]
BMS1 (104621485): ribosome biogenesis protein BMS1 homolog [K14569]
NAT10 (104628299): N-acetyltransferase 10 [K14521; EC 2.3.1.-]
POP1 (104625620): ribonucleases P/MRP protein subunit POP1 [K01164; EC 3.1.26.5]
RPP38 (104619525): ribonuclease P protein subunit p38 [K14523; EC 3.1.26.5]
POP4 (104619694): ribonuclease P protein subunit p29 [K03538; EC 3.1.26.5]
POP5 (104617441): ribonuclease P/MRP protein subunit POP5 [K03537; EC 3.1.26.5]
RPP25 (104617264): ribonuclease P protein subunit p25 [K14525; EC 3.1.26.5]
RPP25L (104615799): ribonuclease P protein subunit p25-like protein [K14525; EC 3.1.26.5]
RPP30 (104620121): ribonuclease P protein subunit p30 [K03539; EC 3.1.26.5]
RPP40 (104626798): ribonuclease P protein subunit p40 [K14530; EC 3.1.26.5]
104616753: RNA exonuclease 1 homolog [K14570; EC 3.1.-.-]
REXO5 (104617316): putative RNA exonuclease NEF-sp [K14570; EC 3.1.-.-]
REXO1 (104623292): RNA exonuclease 1 homolog [K14570; EC 3.1.-.-]
REXO2 (104616586): oligoribonuclease, mitochondrial [K13288; EC 3.1.-.-]
XRN1 (104618630): 5'-3' exoribonuclease 1 [K12618; EC 3.1.13.-]
XRN2 (104622278): 5'-3' exoribonuclease 2 [K12619; EC 3.1.13.-]
104616352: nucleolar GTP-binding protein 1-like [K06943]
GNL2 (104614023): nucleolar GTP-binding protein 2 [K14537]
GNL3 (104621146): guanine nucleotide-binding protein-like 3 [K14538]
NVL (104621636): nuclear valosin-containing protein-like isoform X1 [K14571]
MDN1 (104622560): midasin [K14572]
NOB1 (104624900): RNA-binding protein NOB1 [K11883]
RAN (104618042): GTP-binding nuclear protein Ran [K07936]
XPO1 (104623033): exportin-1 [K14290]
NMD3 (104618934): 60S ribosomal export protein NMD3 [K07562]
NXT2 (104615478): NTF2-related export protein 2 [K14285]
EIF6 (104617416): LOW QUALITY PROTEIN: eukaryotic translation initiation factor 6 [K03264]
SBDS (104615994): ribosome maturation protein SBDS [K14574]
EFL1 (104623853): elongation factor Tu GTP-binding domain-containing protein 1 isoform X1 [K14536; EC 3.6.5.-]
LSG1 (104617185): large subunit GTPase 1 homolog [K14539; EC 3.6.1.-]
AFG2A (104625020): LOW QUALITY PROTEIN: spermatogenesis-associated protein 5 [K14575]
AK6 (104620789): adenylate kinase isoenzyme 6 [K18532; EC 2.7.4.3]
RIOK1 (104627769): serine/threonine-protein kinase RIO1 [K07178; EC 2.7.11.1]
RIOK2 (104613627): serine/threonine-protein kinase RIO2 [K07179; EC 2.7.11.1]
